UMP biosynthesis via de novo pathway in Methylocella tundrae

Class: Pyrimidine metabolism. Proteins placed by automatic annotation (unreviewed entries).

Sub-pathway: (S)-dihydroorotate from bicarbonate
Step 1 of 3: carbamoyl-phosphate synthase (glutamine-hydrolyzing) (EC 6.3.5.5); glutaminase (EC 3.5.1.2). Genes: carA (MPC4_360012, A0A8B6M8X8)
  hydrogencarbonate + L-glutamine + 2 ATP + H2O = carbamoyl phosphate + L-glutamate + 2 ADP + phosphate + 2 H(+) [RHEA:18633]
  L-glutamine + H2O = L-glutamate + NH4(+) [RHEA:15889]
Step 1 of 3: carbamoyl-phosphate synthase (glutamine-hydrolyzing) (EC 6.3.5.5); carbamoyl-phosphate synthase (ammonia) (EC 6.3.4.16). Genes: carB (MPC4_40076, A0A8B6M983)
  hydrogencarbonate + L-glutamine + 2 ATP + H2O = carbamoyl phosphate + L-glutamate + 2 ADP + phosphate + 2 H(+) [RHEA:18633]
  hydrogencarbonate + NH4(+) + 2 ATP = carbamoyl phosphate + 2 ADP + phosphate + 2 H(+) [RHEA:18029]
Step 2 of 3: aspartate carbamoyltransferase (EC 2.1.3.2). Genes: pyrB (MPC4_20154, A0A8B6M528)
  carbamoyl phosphate + L-aspartate = N-carbamoyl-L-aspartate + phosphate + H(+) [RHEA:20013]

Sub-pathway: orotate from (S)-dihydroorotate (quinone route)
Step 1 of 1: dihydroorotate dehydrogenase (quinone) (EC 1.3.5.2). Genes: pyrD (MPC4_190054, A0A8B6M3X7)
  (S)-dihydroorotate + a quinone = orotate + a quinol [RHEA:30187]

Sub-pathway: UMP from orotate
Step 1 of 2: orotate phosphoribosyltransferase (EC 2.4.2.10). Genes: pyrE (MPC4_20025, A0A8B6M4S0)
  orotidine 5'-phosphate + diphosphate = orotate + 5-phospho-alpha-D-ribose 1-diphosphate [RHEA:10380]
Step 2 of 2: orotidine-5'-phosphate decarboxylase (EC 4.1.1.23). Genes: pyrF (MPC4_10410, A0A8B6M165)
  orotidine 5'-phosphate + H(+) = UMP + CO2 [RHEA:11596]

Not placed at a step:
Other members. Genes: MPC4_20055 (A0A8B6M4U5), MPC4_60048 (A0A8B6MCI4)
